Chemical carcinogenesis - receptor activation - Phascolarctos cinereus (koala)
KEGG pathway pcw05207
Organism: Phascolarctos cinereus (koala) (Eukaryotes > Animals > Mammals > other Metatheria)
Projected from a reference pathway through KEGG orthologs, so not all of it need apply to this organism.
Class: Human Diseases > Cancer: overview

[Interactions and regulation (reference wiring, genes placed by orthology)]
  Nicotine activates CHRNA7, CHRNA4/CHRNB2, CHRNA3/CHRNB4 and CHRNA3/CHRNB2.
  CHRNA4/CHRNB2 activates JAK2.
  JAK2 activates STAT3.
  STAT3 induces expression of IKBKE and CCND1.
  CHRNA7 activates ARRB2/ARRB1 and JAK2.
  ARRB2/ARRB1 activates SRC.
  SRC activates RAF1.
  RAF1 activates RB1.
  RB1 has lost its interaction with E2F1.
  E2F1 induces expression of BIRC5, XIAP, CDC6 and CDC25A.
  4-(N-Nitrosomethylamino)-1-(3-pyridyl)-1-butanone activates CHRNA7, CHRNA4/CHRNB2, CHRNA3/CHRNB4 and CHRNA3/CHRNB2.
  N'-Nitrosonornicotine activates CHRNA7, CHRNA4/CHRNB2, CHRNA3/CHRNB4 and CHRNA3/CHRNB2.
  Calcium cation activates PIK3CD group (PIK3CD, PIK3CA, PIK3CB, PIK3R3, PIK3R1, PIK3R2) and HRAS group (HRAS, KRAS, NRAS, 110202309 [NRAS], 110203410 [NRAS], 110203411 [NRAS]).
  PIK3CD group activates Phosphatidylinositol-3,4,5-trisphosphate.
  Phosphatidylinositol-3,4,5-trisphosphate activates AKT2/AKT1/AKT3.
  AKT2/AKT1/AKT3 activates MTOR, NFKB1/RELA and BIRC5.
  HRAS group activates RAF1.
  RAF1 activates MAP2K1/MAP2K2 by phosphorylation.
  MAP2K1/MAP2K2 activates MAPK1/MAPK3 by phosphorylation.
  MAPK1/MAPK3 activates FOS, JUN, MYC and BCL2.
  Serotonin indirectly activates PRKCA/PRKCB/PRKCG.
  PRKCA/PRKCB/PRKCG activates RAF1.
  Bombesin indirectly activates PRKCA/PRKCB/PRKCG.
  L-Adrenaline activates ADRB1/ADRB2/ADRB3.
  ADRB1/ADRB2/ADRB3 activates GNAS and GNAI1/GNAI2/GNAI3.
  GNAI1/GNAI2/GNAI3 activates PIK3CD group.
  AKT2/AKT1/AKT3 inhibits BAD by phosphorylation.
  GNAS activates ADCY1 group (ADCY1, ADCY2, ADCY3, ADCY4, ADCY5, ADCY6, ADCY7, ADCY8, ADCY9).
  ADCY1 group activates 3',5'-Cyclic AMP.
  3',5'-Cyclic AMP activates PRKACB/PRKACA/110199822 [PKA].
  PRKACB/PRKACA/110199822 [PKA] activates CREB1 group (CREB1, ATF2, ATF4, CREB3L3, CREB3, CREB3L4, CREB3L2, CREB3L1, CREB5, ATF6B) by phosphorylation.
  L-Noradrenaline activates ADRB1/ADRB2/ADRB3.
  Nicotine activates ADRB1/ADRB2/ADRB3 and CHRNA9.
  CHRNA9 activates PIK3CD group.
  PIK3CD group activates RPS6KA6 group (RPS6KA6, RPS6KA2, RPS6KA1, RPS6KA3).
  AKT2/AKT1/AKT3 activates ESR1/ESR2 by phosphorylation.
  RPS6KA6 group activates ESR1/ESR2.
  4-(N-Nitrosomethylamino)-1-(3-pyridyl)-1-butanone activates ADRB1/ADRB2/ADRB3 and CHRNA9.
  Bisphenol A activates ESR1/ESR2.
  ESR1/ESR2 activates SRC.
  SRC activates HRAS group.
  MAPK1/MAPK3 activates ESR1/ESR2 by phosphorylation.
  Estradiol-17beta activates ESR1/ESR2.
  Bisphenol A activates EGFR.
  EGFR activates GRB2.
  GRB2 activates SOS1/SOS2.
  SOS1/SOS2 activates HRAS group.
  The complex of VDR/FOS/JUN + ESR1/ESR2 induces expression of CHRNA9 and CCND3.
  Arsenite/Sodium arsenite activates EGFR.
  EGFR activates PIK3CD group.
  AKT2/AKT1/AKT3 indirectly activates MTOR.
  MTOR inhibits EIF4EBP1 by phosphorylation.
  MTOR activates RPS6KB2/RPS6KB1 by phosphorylation.
  Progesterone activates PAQR7/PAQR8/PAQR5, PGR and AR.
  PAQR7/PAQR8/PAQR5 activates PIK3CD group.
  Medroxyprogesterone acetate activates PAQR7/PAQR8/PAQR5, the complex of PGR + SRC, PGR and AR.
  The complex of PGR + SRC activates PIK3CD group and GRB2.
  PGR induces expression of CCND1, TNFSF11, STAT5B/110198414 [STAT5A], BCL6, KLF5/110201108 [KLF5], KLF4, WNT1, NOTCH2 and JAG1.
  ESR1/ESR2 induces expression of EGF, FGF8 group (FGF8, FGF16, FGF9, FGF4, FGF3, FGF17, FGF20, FGF7, FGF5, FGF18, FGF10, FGF6, FGF22) and DLL1/DLL3/DLL4.
  2,3,7,8-Tetrachlorodibenzodioxin activates AHR/110199912 [AHR].
  Benzo[a]pyrene activates AHR/110199912 [AHR].
  Hexachlorobenzene activates AHR/110199912 [AHR].
  3,3',4,4',5-Pentachlorobiphenyl activates AHR/110199912 [AHR].
  DDT activates NR1I3.
  The complex of AHR/110199912 [AHR] + ARNT induces expression of 110213927 [CYP1A1], CYP1B1, EPHX1 group (EPHX1, EPHX2, EPHX3, EPHX4), GSTT4 group (GSTT4, MGST3, MGST2, GSTO1, MGST1, GSTM3, 110202533 [GST], 110202534 [GST], 110202536 [GST], 110209480 [GST], 110213516 [GST], 110213517 [GST], 110213530 [GST], 110213538 [GST], 110213568 [GST], 110213569 [GST], 110213584 [GST], 110218243 [GST]), 110198831 [UGT] group (110198831 [UGT], 110201908 [UGT], 110204146 [UGT], 110204147 [UGT], 110204150 [UGT], 110204389 [UGT], 110217405 [UGT]) and 110204171 [CYP2B] group (110204171 [CYP2B], 110198215 [CYP2B], 110198316 [CYP2B], 110203819 [CYP2B]).
  Bis(2-ethylhexyl)phthalate activates PPARA.
  Di(2-ethylhexyl) adipate activates PPARA.
  Nafenopin activates PPARA.
  Clofibrate activates PPARA.
  Phenobarbital activates NR1I3.
  Gemfibrozil activates PPARA.
  Trichloroacetate activates PPARA.
  The complex of NR1I3 + RXRA/RXRB/RXRG induces expression of 110204171 [CYP2B] group, 110201906 [CYP3A] group (110201906 [CYP3A], 110201912 [CYP3A], 110201914 [CYP3A], 110201917 [CYP3A]) and 110213927 [CYP1A1]/110213926 [CYP1A2].
  PPARA binds RXRA/RXRB/RXRG.

[Genes]
  110198831: UDP-glucuronosyltransferase 1-6-like isoform X1 [K00699; EC 2.4.1.17]
  110201908: LOW QUALITY PROTEIN: UDP-glucuronosyltransferase 2A2-like [K00699; EC 2.4.1.17]
  110204146: UDP-glucuronosyltransferase 2B14-like [K00699; EC 2.4.1.17]
  110204147: LOW QUALITY PROTEIN: UDP-glucuronosyltransferase 2B14-like [K00699; EC 2.4.1.17]
  110204150: UDP-glucuronosyltransferase 2B1-like [K00699; EC 2.4.1.17]
  110204389: LOW QUALITY PROTEIN: UDP-glucuronosyltransferase 1-7-like [K00699; EC 2.4.1.17]
  110217405: LOW QUALITY PROTEIN: UDP-glucuronosyltransferase 2B17-like [K00699; EC 2.4.1.17]
  110202533: glutathione S-transferase theta-2-like isoform X1 [K00799; EC 2.5.1.18]
  110202534: glutathione S-transferase theta-2-like isoform X1 [K00799; EC 2.5.1.18]
  GSTT4 (110202535): glutathione S-transferase theta-4-like isoform X1 [K00799; EC 2.5.1.18]
  110202536: glutathione S-transferase theta-1-like [K00799; EC 2.5.1.18]
  MGST3 (110202726): microsomal glutathione S-transferase 3 [K00799; EC 2.5.1.18]
  MGST2 (110203623): microsomal glutathione S-transferase 2 [K00799; EC 2.5.1.18]
  GSTO1 (110209476): glutathione S-transferase omega-1 isoform X1 [K00799; EC 2.5.1.18]
  110209480: glutathione S-transferase omega-1-like [K00799; EC 2.5.1.18]
  110213516: glutathione S-transferase-like [K00799; EC 2.5.1.18]
  110213517: glutathione S-transferase-like [K00799; EC 2.5.1.18]
  110213530: glutathione S-transferase-like isoform X1 [K00799; EC 2.5.1.18]
  110213538: glutathione S-transferase-like [K00799; EC 2.5.1.18]
  110213568: glutathione S-transferase-like [K00799; EC 2.5.1.18]
  110213569: glutathione S-transferase 3-like [K00799; EC 2.5.1.18]
  110213584: glutathione S-transferase-like [K00799; EC 2.5.1.18]
  MGST1 (110213869): microsomal glutathione S-transferase 1 [K00799; EC 2.5.1.18]
  110218243: glutathione S-transferase Mu 1-like [K00799; EC 2.5.1.18]
  GSTM3 (110218250): glutathione S-transferase Mu 3 [K00799; EC 2.5.1.18]
  PIK3CD (110199476): phosphatidylinositol 4,5-bisphosphate 3-kinase catalytic subunit delta isoform [K00922; EC 2.7.1.153]
  PIK3CA (110204454): phosphatidylinositol 4,5-bisphosphate 3-kinase catalytic subunit alpha isoform [K00922; EC 2.7.1.153]
  PIK3CB (110208219): phosphatidylinositol 4,5-bisphosphate 3-kinase catalytic subunit beta isoform isoform X1 [K00922; EC 2.7.1.153]
  EPHX1 (110205523): LOW QUALITY PROTEIN: epoxide hydrolase 1 [K01253; EC 3.3.2.9]
  BAD (110195467): bcl2-associated agonist of cell death isoform X1 [K02158]
  BCL2 (110214751): LOW QUALITY PROTEIN: apoptosis regulator Bcl-2 [K02161]
  CDC6 (110215921): LOW QUALITY PROTEIN: cell division control protein 6 homolog [K02213]
  NFKB1 (110209686): LOW QUALITY PROTEIN: nuclear factor NF-kappa-B p105 subunit [K02580]
  PIK3R3 (110209293): phosphatidylinositol 3-kinase regulatory subunit gamma [K02649]
  PIK3R1 (110216530): phosphatidylinositol 3-kinase regulatory subunit alpha isoform X1 [K02649]
  PIK3R2 (110223395): phosphatidylinositol 3-kinase regulatory subunit beta [K02649]
  PRKCA (110218307): protein kinase C alpha type [K02677; EC 2.7.11.13]
  HRAS (110202954): GTPase HRas isoform X1 [K02833]
  SOS1 (110201388): LOW QUALITY PROTEIN: son of sevenless homolog 1 [K03099]
  SOS2 (110211774): son of sevenless homolog 2 [K03099]
  WNT1 (110194136): wingless-type MMTV integration site family, member 1 [K03209]
  HSP90AA1 (110197339): heat shock protein HSP 90-alpha [K04079]
  HSP90AB1 (110213489): heat shock protein HSP 90-beta [K04079]
  ADRB1 (110209527): beta-1 adrenergic receptor isoform X1 [K04141]
  ADRB2 (110196049): beta-2 adrenergic receptor [K04142]
  ADRB3 (110207591): beta-3 adrenergic receptor isoform X1 [K04143]
  CACNA1A (110214234): LOW QUALITY PROTEIN: voltage-dependent P/Q-type calcium channel subunit alpha-1A [K04344]
  110199822: cAMP-dependent protein kinase catalytic subunit alpha [K04345; EC 2.7.11.11]
  PRKACB (110209926): cAMP-dependent protein kinase catalytic subunit beta [K04345; EC 2.7.11.11]
  PRKACA (110214178): cAMP-dependent protein kinase catalytic subunit alpha isoform X1 [K04345; EC 2.7.11.11]
  EGF (110218605): pro-epidermal growth factor isoform X1 [K04357]
  FGF8 (110192126): fibroblast growth factor 8 [K04358]
  FGF16 (110193058): fibroblast growth factor 16 [K04358]
  FGF9 (110195834): fibroblast growth factor 9 [K04358]
  FGF4 (110197115): fibroblast growth factor 4 [K04358]
  FGF3 (110197149): fibroblast growth factor 3 [K04358]
  FGF17 (110200415): LOW QUALITY PROTEIN: fibroblast growth factor 17 [K04358]
  FGF20 (110201241): fibroblast growth factor 20 [K04358]
  FGF7 (110202312): fibroblast growth factor 7 [K04358]
  FGF5 (110209854): fibroblast growth factor 5 isoform X1 [K04358]
  FGF18 (110212412): fibroblast growth factor 18 isoform X1 [K04358]
  FGF10 (110215327): fibroblast growth factor 10 [K04358]
  FGF6 (110218646): fibroblast growth factor 6 [K04358]
  FGF22 (110223533): fibroblast growth factor 22 [K04358]
  EGFR (110204990): epidermal growth factor receptor isoform X1 [K04361; EC 2.7.10.1]
  GRB2 (110219266): growth factor receptor-bound protein 2 [K04364]
  RAF1 (110204892): RAF proto-oncogene serine/threonine-protein kinase isoform X1 [K04366; EC 2.7.11.1]
  MAP2K1 (110205943): dual specificity mitogen-activated protein kinase kinase 1 [K04368; EC 2.7.12.2]
  MAP2K2 (110197417): dual specificity mitogen-activated protein kinase kinase 2 [K04369; EC 2.7.12.2]
  MAPK1 (110215167): LOW QUALITY PROTEIN: mitogen-activated protein kinase 1 [K04371; EC 2.7.11.24]
  MAPK3 (110221918): mitogen-activated protein kinase 3 [K04371; EC 2.7.11.24]
  RPS6KA6 (110193026): ribosomal protein S6 kinase alpha-1/2/3/6 [K04373; EC 2.7.11.1]
  RPS6KA2 (110196925): ribosomal protein S6 kinase alpha-1/2/3/6 [K04373; EC 2.7.11.1]
  RPS6KA1 (110206130): ribosomal protein S6 kinase alpha-1/2/3/6 [K04373; EC 2.7.11.1]
  RPS6KA3 (110210833): ribosomal protein S6 kinase alpha-1/2/3/6 [K04373; EC 2.7.11.1]
  ATF4 (110205802): cyclic AMP-dependent transcription factor ATF-4 [K04374]
  MYC (110216083): myc proto-oncogene protein [K04377]
  FOS (110208312): proto-oncogene c-Fos [K04379]
  ARRB2 (110194241): beta-arrestin-2 [K04439]
  ARRB1 (110210569): beta-arrestin-1 isoform X1 [K04439]
  JAK2 (110221618): LOW QUALITY PROTEIN: tyrosine-protein kinase JAK2 [K04447; EC 2.7.10.2]
  JUN (110212948): transcription factor AP-1 [K04448]
  ATF2 (110211588): cyclic AMP-dependent transcription factor ATF-2 [K04450]
  AKT2 (110202713): RAC-beta serine/threonine-protein kinase [K04456; EC 2.7.11.1]
  AKT1 (110203042): LOW QUALITY PROTEIN: RAC-alpha serine/threonine-protein kinase [K04456; EC 2.7.11.1]
  AKT3 (110205475): RAC-gamma serine/threonine-protein kinase isoform X1 [K04456; EC 2.7.11.1]
  CCND1 (110197171): G1/S-specific cyclin-D1 [K04503]
  GNAI1 (110206959): guanine nucleotide-binding protein G(i) subunit alpha-1 [K04630]
  GNAI2 (110216929): guanine nucleotide-binding protein G(i) subunit alpha-2 [K04630]
  GNAI3 (110218213): guanine nucleotide-binding protein G(k) subunit alpha isoform X1 [K04630]
  GNAS (110205152): guanine nucleotide-binding protein G(s) subunit alpha [K04632]
  RPS6KB2 (110195494): ribosomal protein S6 kinase beta-2 isoform X1 [K04688; EC 2.7.11.1]
  RPS6KB1 (110212045): ribosomal protein S6 kinase beta-1 isoform X1 [K04688; EC 2.7.11.1]
  STAT3 (110198372): signal transducer and activator of transcription 3 isoform X1 [K04692]
  XIAP (110200954): E3 ubiquitin-protein ligase XIAP [K04725; EC 2.3.2.27]
  RELA (110195563): transcription factor p65 isoform X1 [K04735]
  CHRNA3 (110200634): nicotinic acetylcholine receptor alpha-3 [K04805]
  CHRNA4 (110205200): nicotinic acetylcholine receptor alpha-4 [K04806]
  CHRNA7 (110205402): nicotinic acetylcholine receptor alpha-7 [K04809]
  CHRNA9 (110210618): nicotinic acetylcholine receptor alpha-9 [K04810]
  CHRNB2 (110211973): nicotinic acetylcholine receptor beta-2 [K04813]
  CHRNB4 (110200619): nicotinic acetylcholine receptor beta-4 [K04815]
  CACNA1B (110205247): LOW QUALITY PROTEIN: voltage-dependent N-type calcium channel subunit alpha-1B [K04849]
  CACNA1C (110218748): LOW QUALITY PROTEIN: voltage-dependent L-type calcium channel subunit alpha-1C [K04850]
  CACNA1D (110197022): voltage-dependent L-type calcium channel subunit alpha-1D isoform X1 [K04851]
  CACNA1F (110201034): voltage-dependent L-type calcium channel subunit alpha-1F [K04853]
  CACNA1S (110219570): voltage-dependent L-type calcium channel subunit alpha-1S [K04857]
  VEGFA (110201281): vascular endothelial growth factor A [K05448]
  TNFSF11 (110201421): tumor necrosis factor ligand superfamily member 11 [K05473]
  SRC (110211455): proto-oncogene tyrosine-protein kinase Src isoform X1 [K05704; EC 2.7.10.2]
  CREB1 (110223284): cyclic AMP-responsive element-binding protein 1 isoform X1 [K05870]
  DLL1 (110197978): delta [K06051]
  DLL3 (110198245): delta [K06051]
  DLL4 (110223699): delta [K06051]
  JAG1 (110208152): protein jagged-1 [K06052]
  RB1 (110213446): retinoblastoma-associated protein isoform X1 [K06618]
  CDC25A (110217106): M-phase inducer phosphatase 1 isoform X1 [K06645; EC 3.1.3.48]
  MTOR (110199207): LOW QUALITY PROTEIN: serine/threonine-protein kinase mTOR [K07203; EC 2.7.11.1]
  EIF4EBP1 (110207589): eukaryotic translation initiation factor 4E-binding protein 1 [K07205]
  IKBKE (110219596): inhibitor of nuclear factor kappa-B kinase subunit epsilon isoform X1 [K07211; EC 2.7.11.10]
  PPARA (110201648): peroxisome proliferator-activated receptor alpha isoform X1 [K07294]
  110213927: cytochrome P450 1A1 [K07408; EC 1.14.14.1]
  110213926: LOW QUALITY PROTEIN: cytochrome P450 1A2 [K07409; EC 1.14.14.1]
  CYP1B1 (110201392): cytochrome P450 1B1 isoform X1 [K07410; EC 1.14.14.1]
  110198215: cytochrome P450 2B4-like [K07412; EC 1.14.14.1]
  110198316: LOW QUALITY PROTEIN: cytochrome P450 2B11-like [K07412; EC 1.14.14.1]
  110203819: cytochrome P450 2B4-like [K07412; EC 1.14.14.1]
  110204171: cytochrome P450 2B4-like [K07412, K17709; EC 1.14.14.1, 1.14.14.-]
  110201906: cytochrome P450 3A24-like isoform X1 [K07424; EC 1.14.14.1]
  110201912: cytochrome P450 3A24-like [K07424; EC 1.14.14.1]
  110201914: cytochrome P450 3A4-like isoform X1 [K07424; EC 1.14.14.1]
  110201917: cytochrome P450 3A9-like [K07424; EC 1.14.14.1]
  KRAS (110193352): GTPase KRas isoform X1 [K07827]
  110202309: GTPase HRas-like [K07828]
  110203410: GTPase NRas-like [K07828]
  110203411: GTPase HRas-like [K07828]
  NRAS (110219182): GTPase NRas [K07828]
  ADCY1 (110197533): adenylate cyclase type 1 [K08041; EC 4.6.1.1]
  ADCY2 (110220436): adenylate cyclase type 2 [K08042; EC 4.6.1.1]
  ADCY3 (110206523): LOW QUALITY PROTEIN: adenylate cyclase type 3 [K08043; EC 4.6.1.1]
  ADCY4 (110197384): adenylate cyclase type 4 isoform X1 [K08044; EC 4.6.1.1]
  ADCY5 (110208122): LOW QUALITY PROTEIN: adenylate cyclase type 5 [K08045; EC 4.6.1.1]
  ADCY6 (110201474): LOW QUALITY PROTEIN: adenylate cyclase type 6 [K08046; EC 4.6.1.1]
  ADCY7 (110207473): adenylate cyclase type 7 isoform X1 [K08047; EC 4.6.1.1]
  ADCY8 (110216073): LOW QUALITY PROTEIN: adenylate cyclase type 8 [K08048; EC 4.6.1.1]
  ADCY9 (110214660): LOW QUALITY PROTEIN: adenylate cyclase type 9 [K08049; EC 4.6.1.1]
  RXRA (110205364): retinoic acid receptor RXR-alpha isoform X1 [K08524]
  RXRB (110199336): retinoic acid receptor RXR-beta isoform X1 [K08525]
  RXRG (110209882): retinoic acid receptor RXR-gamma isoform X1 [K08526]
  VDR (110201495): LOW QUALITY PROTEIN: vitamin D3 receptor [K08539]
  NR1I3 (110197953): nuclear receptor subfamily 1 group I member 3 isoform X1 [K08541]
  ESR1 (110208556): LOW QUALITY PROTEIN: estrogen receptor [K08550]
  ESR2 (110208475): LOW QUALITY PROTEIN: estrogen receptor beta [K08551]
  PGR (110215013): LOW QUALITY PROTEIN: progesterone receptor [K08556]
  AR (110194722): LOW QUALITY PROTEIN: androgen receptor [K08557]
  EPHX2 (110206532): LOW QUALITY PROTEIN: bifunctional epoxide hydrolase 2 [K08726; EC 3.3.2.10, 3.1.3.76]
  BIRC5 (110193934): baculoviral IAP repeat-containing protein 5 isoform X1 [K08731]
  CREB5 (110213063): cyclic AMP-responsive element-binding protein 5 isoform X1 [K09047]
  CREB3L3 (110197489): cyclic AMP-responsive element-binding protein 3-like protein 3 isoform X1 [K09048]
  CREB3 (110201451): cyclic AMP-responsive element-binding protein 3 isoform X1 [K09048]
  CREB3L4 (110211994): cyclic AMP-responsive element-binding protein 3-like protein 4 isoform X1 [K09048]
  CREB3L2 (110216252): cyclic AMP-responsive element-binding protein 3-like protein 2 isoform X1 [K09048]
  CREB3L1 (110224036): cyclic AMP-responsive element-binding protein 3-like protein 1 [K09048]
  ATF6B (110199423): LOW QUALITY PROTEIN: cyclic AMP-dependent transcription factor ATF-6 beta [K09049]
  110199912: LOW QUALITY PROTEIN: aryl hydrocarbon receptor-like [K09093]
  AHR (110217576): aryl hydrocarbon receptor [K09093]
  ARNT (110220577): LOW QUALITY PROTEIN: aryl hydrocarbon receptor nuclear translocator [K09097]
  110201108: Krueppel-like factor 5 isoform X1 [K09206]
  KLF5 (110212449): Krueppel-like factor 5 isoform X1 [K09206]
  HSP90B1 (110205661): endoplasmin [K09487]
  CCND3 (110203289): G1/S-specific cyclin-D3 isoform X1 [K10152]
  110198414: LOW QUALITY PROTEIN: signal transducer and activator of transcription 5A-like [K11223]
  STAT5B (110198412): signal transducer and activator of transcription 5B isoform X1 [K11224]
  KPNB1 (110215716): importin subunit beta-1 [K14293]
  KPNA5 (110197574): importin subunit alpha-6 [K15042]
  KPNA6 (110206274): importin subunit alpha-7 isoform X1 [K15042]
  KPNA2 (110218210): LOW QUALITY PROTEIN: importin subunit alpha-1 [K15043]
  KPNA7 (110223153): LOW QUALITY PROTEIN: importin subunit alpha-8 [K15043]
  BCL6 (110210185): B-cell lymphoma 6 protein [K15618]
  PTGES3 (110211129): prostaglandin E synthase 3 [K15730; EC 5.3.99.3]
  E2F1 (110216806): transcription factor E2F1 [K17454]
  AIPL1 (110193148): AH receptor-interacting protein [K17767]
  AIP (110195342): AH receptor-interacting protein [K17767]
  KLF4 (110219111): Krueppel-like factor 4 isoform X1 [K17846]
  FGF2 (110222958): fibroblast growth factor 2 [K18497]
  PRKCB (110214622): protein kinase C beta type isoform X1 [K19662; EC 2.7.11.13]
  PRKCG (110220182): LOW QUALITY PROTEIN: protein kinase C gamma type [K19663; EC 2.7.11.13]
  NOTCH2 (110219723): Notch 2 [K20994]
  EPHX3 (110196222): epoxide hydrolase 3 [K22368; EC 3.3.2.10]
  EPHX4 (110200209): epoxide hydrolase 4 [K22369; EC 3.3.-.-]
  KPNA4 (110210073): importin subunit alpha-4/3 [K23583]
  KPNA3 (110213381): importin subunit alpha-4/3 [K23583]
  KPNA1 (110208106): importin subunit alpha-5 [K23940]
  PAQR7 (110206103): membrane progestin receptor alpha [K25039]
  PAQR8 (110213575): membrane progestin receptor beta [K25040]
  PAQR5 (110205568): membrane progestin receptor gamma [K25041]
